Folate biosynthesis - Desulfomicrobium baculatum
KEGG pathway dba00790
Organism: Desulfomicrobium baculatum (Prokaryotes > Bacteria > Thermodesulfobacteriota > Desulfomicrobium)
Projected from a reference pathway through KEGG orthologs, so not all of it need apply to this organism.
Class: Metabolism > Metabolism of cofactors and vitamins

Tetrahydrofolate biosynthesis, GTP => THF (module M00126, partly present)
1) GTP => Formamidopyrimidine nucleoside triphosphate. GTP + H2O <=> Formamidopyrimidine nucleoside triphosphate (R00428, EC 3.5.4.16). Catalysed by GTP cyclohydrolase IB: Dbac_3230.
2) Formamidopyrimidine nucleoside triphosphate => 2,5-Diaminopyrimidine nucleoside triphosphate. Formamidopyrimidine nucleoside triphosphate + H2O <=> 2,5-Diaminopyrimidine nucleoside triphosphate + Formate (R05046, EC 3.5.4.16). Catalysed by GTP cyclohydrolase IB: Dbac_3230.
3) 2,5-Diaminopyrimidine nucleoside triphosphate <=> 2,5-Diamino-6-(5'-triphosphoryl-3',4'-trihydroxy-2'-oxopentyl)-amino-4-oxopyrimidine (R05048, EC 3.5.4.16). Catalysed by GTP cyclohydrolase IB: Dbac_3230.
4) 2,5-Diamino-6-(5'-triphosphoryl-3',4'-trihydroxy-2'-oxopentyl)-amino-4-oxopyrimidine => 7,8-Dihydroneopterin 3'-triphosphate. 7,8-Dihydroneopterin 3'-triphosphate + H2O <=> 2,5-Diamino-6-(5'-triphosphoryl-3',4'-trihydroxy-2'-oxopentyl)-amino-4-oxopyrimidine (R04639, EC 3.5.4.16). Catalysed by GTP cyclohydrolase IB: Dbac_3230.
5) 7,8-Dihydroneopterin 3'-triphosphate => Dihydroneopterin phosphate. 7,8-Dihydroneopterin 3'-triphosphate + H2O <=> Dihydroneopterin phosphate + Diphosphate (R04638, EC 3.6.1.67). Catalysed by dihydroneopterin triphosphate diphosphatase: Dbac_1399.
6) Dihydroneopterin phosphate => 7,8-Dihydroneopterin. Reaction R04621. No gene is listed for this step.
7) 7,8-Dihydroneopterin => 6-(Hydroxymethyl)-7,8-dihydropterin. Reaction R03504. No gene is listed for this step.
8) 6-(Hydroxymethyl)-7,8-dihydropterin => 6-Hydroxymethyl-7,8-dihydropterin diphosphate. ATP + 6-(Hydroxymethyl)-7,8-dihydropterin <=> AMP + 6-Hydroxymethyl-7,8-dihydropterin diphosphate (R03503, EC 2.7.6.3). Catalysed by 2-amino-4-hydroxy-6-hydroxymethyldihydropteridine diphosphokinase: Dbac_1456.
9) From the product of step 7: 6-(Hydroxymethyl)-7,8-dihydropterin => Dihydropteroate. 6-(Hydroxymethyl)-7,8-dihydropterin + 4-Aminobenzoate <=> Dihydropteroate + H2O (R03066, EC 2.5.1.15). Catalysed by dihydropteroate synthase: Dbac_0254.
10) From the product of step 8: 6-Hydroxymethyl-7,8-dihydropterin diphosphate => Dihydropteroate. 6-Hydroxymethyl-7,8-dihydropterin diphosphate + 4-Aminobenzoate <=> Diphosphate + Dihydropteroate (R03067, EC 2.5.1.15). Catalysed by dihydropteroate synthase: Dbac_0254.
11) Dihydropteroate => Dihydrofolate. ATP + Dihydropteroate + L-Glutamate <=> ADP + Orthophosphate + Dihydrofolate (R02237, EC 6.3.2.12, 6.3.2.17). Catalysed by dihydrofolate synthase / folylpolyglutamate synthase: Dbac_0505.
12) Dihydrofolate <=> Tetrahydrofolate. Reaction R00936 or R00939. No gene is listed for this step.

Molybdenum cofactor biosynthesis, GTP => molybdenum cofactor (module M00880, partly present)
1) GTP => (8S)-3',8-Cyclo-7,8-dihydroguanosine 5'-triphosphate. GTP + S-Adenosyl-L-methionine + Reduced acceptor <=> (8S)-3',8-Cyclo-7,8-dihydroguanosine 5'-triphosphate + 5'-Deoxyadenosine + L-Methionine + Acceptor (R09394, EC 4.1.99.22). Catalysed by GTP 3',8-cyclase: Dbac_0240.
2) (8S)-3',8-Cyclo-7,8-dihydroguanosine 5'-triphosphate => Precursor Z. (8S)-3',8-Cyclo-7,8-dihydroguanosine 5'-triphosphate + H2O <=> Precursor Z + Diphosphate (R11372, EC 4.6.1.17). Catalysed by cyclic pyranopterin monophosphate synthase: Dbac_3477.
3) Precursor Z => Molybdopterin. Reaction R09395. No gene is listed for this step.
4) Molybdopterin => Adenylated molybdopterin. ATP + Molybdopterin <=> Diphosphate + Adenylated molybdopterin (R09726, EC 2.7.7.75). Catalysed by molybdopterin adenylyltransferase: Dbac_3119.
5) Adenylated molybdopterin => Molybdoenzyme molybdenum cofactor. Adenylated molybdopterin + Molybdate <=> Molybdoenzyme molybdenum cofactor + AMP + H2O (R09735, EC 2.10.1.1). Catalysed by molybdopterin molybdotransferase: Dbac_0984, Dbac_0985.

Further reactions
* GTP => 2,5-Diamino-6-(5-phospho-D-ribosylamino)pyrimidin-4(3H)-one. GTP + 4 H2O <=> Formate + 2,5-Diamino-6-(5-phospho-D-ribosylamino)pyrimidin-4(3H)-one + 2 Orthophosphate (R00425, EC 3.5.4.25). Catalysed by 3,4-dihydroxy 2-butanone 4-phosphate synthase / GTP cyclohydrolase II: Dbac_0060.
* 7,8-Dihydroneopterin 3'-triphosphate => 6-Carboxy-5,6,7,8-tetrahydropterin. 7,8-Dihydroneopterin 3'-triphosphate + H2O <=> 6-Carboxy-5,6,7,8-tetrahydropterin + Acetaldehyde + Triphosphate (R09959, EC 4.1.2.50). Catalysed by 6-pyruvoyltetrahydropterin/6-carboxytetrahydropterin synthase: Dbac_0097.
* 7,8-Dihydroneopterin 3'-triphosphate => 6-Pyruvoyltetrahydropterin. 7,8-Dihydroneopterin 3'-triphosphate <=> 6-Pyruvoyltetrahydropterin + Triphosphate (R04286, EC 4.2.3.12). Catalysed by 6-pyruvoyltetrahydropterin/6-carboxytetrahydropterin synthase: Dbac_0097.
* 4-(beta-D-Ribofuranosyl)aniline 5'-phosphate + 6-Hydroxymethyl-7,8-dihydropterin diphosphate => N-[(7,8-Dihydropterin-6-yl)methyl]-4-(beta-D-ribofuranosyl)aniline 5'-phosphate. 6-Hydroxymethyl-7,8-dihydropterin diphosphate + 4-(beta-D-Ribofuranosyl)aniline 5'-phosphate <=> N-[(7,8-Dihydropterin-6-yl)methyl]-4-(beta-D-ribofuranosyl)aniline 5'-phosphate + Diphosphate (R10339, EC 2.5.1.105). Catalysed by 7,8-dihydropterin-6-yl-methyl-4-(beta-D-ribofuranosyl)aminobenzene 5'-phosphate synthase: Dbac_2299, Dbac_3149.
* Tetrahydrofolate <=> THF-L-glutamate. ATP + Tetrahydrofolate + L-Glutamate <=> ADP + Orthophosphate + THF-L-glutamate (R00942, EC 6.3.2.17). Catalysed by dihydrofolate synthase / folylpolyglutamate synthase: Dbac_0505.
* Molybdoenzyme molybdenum cofactor => Guanylyl molybdenum cofactor. Molybdoenzyme molybdenum cofactor + GTP <=> Guanylyl molybdenum cofactor + Diphosphate (R11581, EC 2.7.7.77). Catalysed by molybdenum cofactor guanylyltransferase: Dbac_0981.
* Molybdoenzyme molybdenum cofactor => Cytidylyl molybdenum cofactor. Molybdoenzyme molybdenum cofactor + CTP <=> Cytidylyl molybdenum cofactor + Diphosphate (R11582, EC 2.7.7.76). Catalysed by molybdenum cofactor cytidylyltransferase: Dbac_1554.
* Chorismate => 4-Amino-4-deoxychorismate. Chorismate + L-Glutamine <=> 4-Amino-4-deoxychorismate + L-Glutamate (R01716, EC 2.6.1.85). Catalysed by para-aminobenzoate synthetase / 4-amino-4-deoxychorismate lyase: Dbac_0380.
* 4-Amino-4-deoxychorismate => 4-Aminobenzoate. 4-Amino-4-deoxychorismate <=> 4-Aminobenzoate + Pyruvate (R05553, EC 4.1.3.38). Catalysed by para-aminobenzoate synthetase / 4-amino-4-deoxychorismate lyase: Dbac_0380.
* 5,6,7,8-Tetrahydromethanopterin => Tetrahydrosarcinapterin. ATP + 5,6,7,8-Tetrahydromethanopterin + L-Glutamate <=> ADP + Orthophosphate + Tetrahydrosarcinapterin (R09594, EC 6.3.2.33). Catalysed by tetrahydromethanopterin:alpha-L-glutamate ligase: Dbac_2700.
* THF-polyglutamate <=> THF-polyglutamate. ATP + THF-polyglutamate(n) + L-Glutamate <=> ADP + Orthophosphate + THF-polyglutamate(n+1) (R04241, EC 6.3.2.17). Catalysed by dihydrofolate synthase / folylpolyglutamate synthase: Dbac_0505.

Compounds on the reference map, across all species
GTP; Tetrahydrofolate; 5-Phospho-alpha-D-ribose 1-diphosphate; 4-Hydroxybenzoate; Chorismate; Glycolaldehyde; Dihydrobiopterin; Tetrahydrobiopterin; Dihydrofolate; Folate; 4-Aminobenzoate; Sepiapterin; Dihydropteroate; 5,6,7,8-Tetrahydromethanopterin; 6-(Hydroxymethyl)-7,8-dihydropterin; 2,5-Diamino-6-(5-phospho-D-ribosylamino)pyrimidin-4(3H)-one; Pyrimidodiazepine; 7,8-Dihydrobiopterin; THF-polyglutamate; 6-Pyruvoyltetrahydropterin; 6-Lactoyl-5,6,7,8-tetrahydropterin; 6-Hydroxymethyl-7,8-dihydropterin diphosphate; 7,8-Dihydroneopterin; 7,8-Dihydroneopterin 3'-triphosphate; Formamidopyrimidine nucleoside triphosphate; 2,5-Diaminopyrimidine nucleoside triphosphate; Molybdopterin; Dihydroneopterin phosphate; Neopterin; 7,8-Dihydromethanopterin; 2,5-Diamino-6-(5'-triphosphoryl-3',4'-trihydroxy-2'-oxopentyl)-amino-4-oxopyrimidine; Biopterin; THF-L-glutamate; 4-Amino-4-deoxychorismate; 4a-Hydroxytetrahydrobiopterin; 7-Cyano-7-carbaguanine; 7-Aminomethyl-7-carbaguanine; Molybdoenzyme molybdenum cofactor; Precursor Z; Tetrahydrosarcinapterin; Adenylated molybdopterin; Guanylyl molybdenum cofactor; 6-Carboxy-5,6,7,8-tetrahydropterin; 7-Carboxy-7-carbaguanine; L-threo-Tetrahydrobiopterin; 4-(beta-D-Ribofuranosyl)aniline 5'-phosphate; N-[(7,8-Dihydropterin-6-yl)methyl]-4-(beta-D-ribofuranosyl)aniline 5'-phosphate; 7,8-Dihydroneopterin 2'-phosphate; 7,8-Dihydroneopterin 2',3'-cyclic phosphate; 5,6,7,8-Tetrahydromonapterin; 7,8-Dihydromonapterin; 7,8-Dihydroxanthopterin; 7,8-Dihydromonapterin 3'-triphosphate; 4-(beta-D-Ribofuranosyl)phenol 5'-phosphate; (8S)-3',8-Cyclo-7,8-dihydroguanosine 5'-triphosphate; Cytidylyl molybdenum cofactor; Thio-molybdenum cofactor; 6-(1'-Hydroxy-2'-oxopropyl)-tetrahydropterin

Related pathways
* Purine metabolism; Benzoate degradation; Phenylalanine, tyrosine and tryptophan biosynthesis; One carbon pool by folate; Methane metabolism
